A KEGG organism pathway
Organism: Candidatus Erwinia haradaeae (Prokaryotes > Bacteria > Enterobacteria > Erwinia)
Derived from the reference map by orthology, which does not show that the pathway is active here.

Reaction sequence 1:
(1) Sulfate <=> Adenylyl sulfate. ATP + Sulfate <=> Diphosphate + Adenylyl sulfate (R00529, EC 2.7.7.4). Catalysed by sulfate adenylyltransferase subunit 1: cysN (ERCIPSTX3056_607); sulfate adenylyltransferase subunit 2: cysD (ERCIPSTX3056_606).
(2) Adenylyl sulfate => 3'-Phosphoadenylyl sulfate. ATP + Adenylyl sulfate <=> ADP + 3'-Phosphoadenylyl sulfate (R00509, EC 2.7.1.25). Catalysed by adenylylsulfate kinase: cysC (ERCIPSTX3056_608).
(3) 3'-Phosphoadenylyl sulfate => Sulfite. Thioredoxin + 3'-Phosphoadenylyl sulfate <=> Thioredoxin disulfide + Sulfite + Adenosine 3',5'-bisphosphate (R02021, EC 1.8.4.8). Catalysed by phosphoadenosine phosphosulfate reductase: cysH (ERCIPSTX3056_604).
(4) Sulfite <=> Hydrogen sulfide. Hydrogen sulfide + 3 NADP+ + 3 H2O <=> Sulfite + 3 NADPH + 3 H+ (R00858, EC 1.8.1.2). Catalysed by sulfite reductase (NADPH) flavoprotein alpha-component: cysJ (ERCIPSTX3056_602); sulfite reductase (NADPH) hemoprotein beta-component: cysI (ERCIPSTX3056_603).

Reaction sequence 2:
(1) L-Serine => O-Acetyl-L-serine. L-Serine + Acetyl-CoA <=> O-Acetyl-L-serine + CoA (R00586, EC 2.3.1.30). Catalysed by serine O-acetyltransferase: cysE (ERCIPSTX3056_045).
(2) O-Acetyl-L-serine + Hydrogen sulfide => L-Cysteine. O-Acetyl-L-serine + Hydrogen sulfide <=> L-Cysteine + Acetate (R00897, EC 2.5.1.47). Catalysed by cysteine synthase: cysK (ERCIPSTX3056_436).

Further reactions:
3'-Phosphoadenylyl sulfate => Adenylyl sulfate. 3'-Phosphoadenylyl sulfate + H2O <=> Adenylyl sulfate + Orthophosphate (R00508, EC 3.1.3.7). Catalysed by 3'(2'), 5'-bisphosphate nucleotidase: cysQ (ERCIPSTX3056_622).

Other genes on the map:
cysP (ERCIPSTX3056_341): Sulfate/thiosulfate-binding periplasmic protein [K02048]
cysU (ERCIPSTX3056_340): Sulfate/thiosulfate ABC transporter permease protein CysU [K02046]
cysW (ERCIPSTX3056_339): Sulfate/thiosulfate ABC transporter permease protein CysW, partial [K02047]
cysA (ERCIPSTX3056_338): Sulfate/thiosulfate import ATP-binding protein CysA [K02045; EC 7.3.2.3]

This pathway is Sulfur metabolism - Candidatus Erwinia haradaeae.
KEGG pathway ehd00920
Class: Metabolism > Energy metabolism

Sulfur is an essential element for life and the metabolism of organic sulfur compounds plays an important role in the global sulfur cycle. Sulfur occurs in various oxidation states ranging from +6 in sulfate to -2 in sulfide (H2S). Sulfate reduction can occur in both an energy consuming assimilatory pathway and an energy producing dissimilatory pathway. The assimilatory pathway, which is found in a wide range of organisms, produces reduced sulfur compounds for the biosynthesis of S-containing amino acids and does not lead to direct excretion of sulfide. In the dissimilatory pathway, which is restricted to obligatory anaerobic bacterial and archaeal lineages, sulfate (or sulfur) is the terminal electron acceptor of the respiratory chain producing large quantities of inorganic sulfide. Both pathways start from the activation of sulfate by reaction with ATP to form adenylyl sulfate (APS). In the assimilatory pathway APS is converted to 3'-phosphoadenylyl sulfate (PAPS) and then reduced to sulfite, and sulfite is further reduced to sulfide by the assimilatory sulfite reductase. In the dissimilatory pathway APS is directly reduced to sulfite, and sulfite is further reduced to sulfide by the dissimilatory sulfite reductase. The capacity for oxidation of sulfur is quite widespread among bacteria and archaea, comprising phototrophs and chemolithoautotrophs. The SOX (sulfur-oxidation) system is a well-known sulfur oxidation pathway and is found in both photosynthetic and non-photosynthetic sulfur-oxidizing bacteria. Green sulfur bacteria and purple sulfur bacteria carry out anoxygenic photosynthesis with reduced sulfur compounds such as sulfide and elemental sulfur, as well as thiosulfate (in some species with the SOX system), as the electron donor for photoautotrophic growth. In some chemolithoautotrophic sulfur oxidizers (such as Thiobacillus denitrificans), it has been suggested that dissimilatory sulfur reduction enzymes operate in the reverse direction, forming a sulfur oxidation pathway from sulfite to APS and then to sulfate.

Modules complete in this genome:
Cysteine biosynthesis, serine => cysteine (M00021)
Assimilatory sulfate reduction, sulfate => H2S (M00176)
